Cell cycle organisation > cytokinesis > preprophase microtubule organization
Durio zibethinus, MapMan bin assignment (PLAZA 5.0)

Identifier: 13.4.1
Parent bin: Cell cycle organisation > cytokinesis
Child terms with annotated genes: Cell cycle organisation > cytokinesis > preprophase microtubule organization > microtubule-associated protein (MOR1) (2); Cell cycle organisation > cytokinesis > preprophase microtubule organization > TON1-TRM-PP2A (TTP) preprophase band formation complex (21); Cell cycle organisation > cytokinesis > preprophase microtubule organization > mitosis division plane protein (TAN1) (2); Cell cycle organisation > cytokinesis > preprophase microtubule organization > microtubule orientation regulator (CLASP) (3); Cell cycle organisation > cytokinesis > preprophase microtubule organization > microtubule orientation-stabilizing factor (SABRE) (2); Cell cycle organisation > cytokinesis > preprophase microtubule organization > microtubule-based motor protein (Kinesin-14) (4)

Cell cycle organisation > cytokinesis > preprophase microtubule organization > microtubule-associated protein (MOR1) (2):
Duzib160G0039, Duzib235G0346

Cell cycle organisation > cytokinesis > preprophase microtubule organization > TON1-TRM-PP2A (TTP) preprophase band formation complex (21):
Duzib168G0897, Duzib114G0791, Duzib248G0086, Duzib268G0057, Duzib264G0288, Duzib150G1267, Duzib128G0096, Duzib151G0997, Duzib251G0559, Duzib147G1407, Duzib106G1133, Duzib068G0381, Duzib084G1109, Duzib205G0830, Duzib068G0697, Duzib205G1693, Duzib052G0124, Duzib205G1195, Duzib128G1307, Duzib084G0885, Duzib084G1403

Cell cycle organisation > cytokinesis > preprophase microtubule organization > mitosis division plane protein (TAN1) (2):
Duzib128G0091 Duzib106G0633

Cell cycle organisation > cytokinesis > preprophase microtubule organization > microtubule orientation regulator (CLASP) (3):
Duzib138G1300 Duzib133G1137 Duzib212G0822

Cell cycle organisation > cytokinesis > preprophase microtubule organization > microtubule orientation-stabilizing factor (SABRE) (2):
- Duzib041G0528
- Duzib116G0095

Cell cycle organisation > cytokinesis > preprophase microtubule organization > microtubule-based motor protein (Kinesin-14) (4):
Duzib170G0721 Duzib192G0544 Duzib213G0308 Duzib235G0067
